A KEGG organism pathway
Organism: Lactococcus petauri (Prokaryotes > Bacteria > Bacilli > Lactococcus)
Genes are placed on KEGG's reference pathway by orthology. The organism may not use every step.
Only part of this genome's gene assignments is listed here.

## Genes
- pnp (lgb_01671): Polyribonucleotide nucleotidyltransferase [K00962; EC 2.7.7.8]
- dnaC (lgb_01380): Replicative DNA helicase [K02314; EC 5.6.2.3]
- dnaG (lgb_01648): DNA primase [K02316; EC 2.7.7.101]
- polA (lgb_01904): DNA polymerase I [K02335; EC 2.7.7.7]
- dnaE2 (lgb_00328): Error-prone DNA polymerase [K02337; EC 2.7.7.7]
- dnaN (lgb_00002): Beta sliding clamp [K02338; EC 2.7.7.7]
- yqeN (lgb_00542): putative protein YqeN [K02340; EC 2.7.7.7]
- lgb_00279: hypothetical protein [K02341; EC 2.7.7.7]
- dinG_1 (lgb_00671): 3'-5' exonuclease DinG [K02342; EC 2.7.7.7]
- lgb_01943: hypothetical protein [K02343; EC 2.7.7.7]
- ssbA (lgb_00271): single-strand DNA-binding protein [K03111]
- ssb_1 (lgb_00709): single-strand DNA-binding protein [K03111]
- ssb_2 (lgb_01939): single-strand DNA-binding protein [K03111]
- lgb_01375: replication initiation and membrane attachment protein [K03346]
- lgb_00865: DNA repair protein SbcC/Rad50 [K03546]
- sbcD (lgb_00864): DNA repair protein SbcD/Mre11 [K03547]
- ruvB (lgb_01953): Holliday junction ATP-dependent DNA helicase RuvB [K03551; EC 5.6.2.4]
- recA (lgb_00238): recombination protein RecA [K03553]
- recX (lgb_01934): regulatory protein [K03565]
- recD2 (lgb_00463): ATP-dependent RecD-like DNA helicase [K03581; EC 3.1.11.5]
- recO (lgb_00025): DNA repair protein RecO (recombination protein O) [K03584]
- recF_2 (lgb_01759): DNA replication and repair protein RecF [K03629]
- recN (lgb_00582): DNA repair protein RecN (Recombination protein N) [K03631]
- recQ (lgb_01300): ATP-dependent DNA helicase RecQ [K03654; EC 5.6.2.4]
- recG (lgb_01982): ATP-dependent DNA helicase RecG [K03655; EC 5.6.2.4]
- pcrA_1 (lgb_00679): ATP-dependent DNA helicase PcrA [K03657; EC 5.6.2.4]
- recU (lgb_00339): recombination protein U [K03700]
- polC (lgb_01884): DNA polymerase III PolC-type [K03763; EC 2.7.7.7]
- priA (lgb_01706): Primosomal protein N' [K04066; EC 5.6.2.4]
- recR (lgb_00219): recombination protein RecR [K06187]
- lgb_00354: single-stranded-DNA-specific exonuclease [K07462; EC 3.1.-.-]
- dnaI (lgb_01374): primosomal protein DnaI [K11144]
- addA (lgb_00004): ATP-dependent helicase/nuclease subunit A [K16898; EC 5.6.2.4, 3.1.-.-]
- rexB (lgb_00003): ATP-dependent helicase/deoxyribonuclease subunit B [K16899; EC 5.6.2.4, 3.1.-.-]

Name of this pathway: Homologous recombination - Lactococcus petauri
KEGG pathway lpet03440
Class: Genetic Information Processing > Replication and repair
